Organism: Bifidobacterium psychraerophilum. Proteins placed by automatic annotation (unreviewed entries).

Sub-pathway: L-serine from 3-phospho-D-glycerate
Step 1 of 3: phosphoglycerate dehydrogenase (EC 1.1.1.95); 2-oxoglutarate reductase (EC 1.1.1.399). Genes: BPSY_1948 (A0A087CE39)
  (2R)-3-phosphoglycerate + NAD(+) = 3-phosphooxypyruvate + NADH + H(+) [RHEA:12641]
  (R)-2-hydroxyglutarate + NAD(+) = 2-oxoglutarate + NADH + H(+) [RHEA:49612]
Step 2 of 3: phosphoserine transaminase (EC 2.6.1.52). Genes: serC (BPSY_1093, A0A087CG44)
  O-phospho-L-serine + 2-oxoglutarate = 3-phosphooxypyruvate + L-glutamate [RHEA:14329]
  4-(phosphooxy)-L-threonine + 2-oxoglutarate = (R)-3-hydroxy-2-oxo-4-phosphooxybutanoate + L-glutamate [RHEA:16573]
Step 3 of 3: phosphoserine phosphatase (EC 3.1.3.3). Genes: BPSY_1322 (A0A087CGS2)
  O-phospho-D-serine + H2O = D-serine + phosphate [RHEA:24873]
  O-phospho-L-serine + H2O = L-serine + phosphate [RHEA:21208]

Pathway: L-serine biosynthesis (amino-acid biosynthesis) in Bifidobacterium psychraerophilum.
